Folate biosynthesis - Candidatus Pelagibacter sp. IMCC9063
KEGG pathway pel00790
Organism: Candidatus Pelagibacter sp. IMCC9063 (Prokaryotes > Bacteria > Alphaproteobacteria > Pelagibacter)
Genes are placed on KEGG's reference pathway by orthology. The organism may not use every step.
Class: Metabolism > Metabolism of cofactors and vitamins

Tetrahydrofolate biosynthesis, GTP => THF (module M00126, partly present):
(1) GTP => Formamidopyrimidine nucleoside triphosphate. GTP + H2O <=> Formamidopyrimidine nucleoside triphosphate (R00428, EC 3.5.4.16). Catalysed by GTP cyclohydrolase IA: SAR11G3_00837.
(2) Formamidopyrimidine nucleoside triphosphate => 2,5-Diaminopyrimidine nucleoside triphosphate. Formamidopyrimidine nucleoside triphosphate + H2O <=> 2,5-Diaminopyrimidine nucleoside triphosphate + Formate (R05046, EC 3.5.4.16). Catalysed by GTP cyclohydrolase IA: SAR11G3_00837.
(3) 2,5-Diaminopyrimidine nucleoside triphosphate <=> 2,5-Diamino-6-(5'-triphosphoryl-3',4'-trihydroxy-2'-oxopentyl)-amino-4-oxopyrimidine (R05048, EC 3.5.4.16). Catalysed by GTP cyclohydrolase IA: SAR11G3_00837.
(4) 2,5-Diamino-6-(5'-triphosphoryl-3',4'-trihydroxy-2'-oxopentyl)-amino-4-oxopyrimidine => 7,8-Dihydroneopterin 3'-triphosphate. 7,8-Dihydroneopterin 3'-triphosphate + H2O <=> 2,5-Diamino-6-(5'-triphosphoryl-3',4'-trihydroxy-2'-oxopentyl)-amino-4-oxopyrimidine (R04639, EC 3.5.4.16). Catalysed by GTP cyclohydrolase IA: SAR11G3_00837.
(5) 7,8-Dihydroneopterin 3'-triphosphate => Dihydroneopterin phosphate. Reaction R04638. No gene is listed for this step.
(6) Dihydroneopterin phosphate => 7,8-Dihydroneopterin. Reaction R04621. No gene is listed for this step.
(7) 7,8-Dihydroneopterin => 6-(Hydroxymethyl)-7,8-dihydropterin. 7,8-Dihydroneopterin <=> Glycolaldehyde + 6-(Hydroxymethyl)-7,8-dihydropterin (R03504, EC 4.1.2.25). Catalysed by 7,8-dihydroneopterin aldolase/epimerase/oxygenase: SAR11G3_00732.
(8) 6-(Hydroxymethyl)-7,8-dihydropterin => 6-Hydroxymethyl-7,8-dihydropterin diphosphate. ATP + 6-(Hydroxymethyl)-7,8-dihydropterin <=> AMP + 6-Hydroxymethyl-7,8-dihydropterin diphosphate (R03503, EC 2.7.6.3). Catalysed by 2-amino-4-hydroxy-6-hydroxymethyldihydropteridine diphosphokinase: SAR11G3_01174.
(9) From the product of step 7: 6-(Hydroxymethyl)-7,8-dihydropterin => Dihydropteroate. 6-(Hydroxymethyl)-7,8-dihydropterin + 4-Aminobenzoate <=> Dihydropteroate + H2O (R03066, EC 2.5.1.15). Catalysed by dihydropteroate synthase: SAR11G3_01414.
(10) From the product of step 8: 6-Hydroxymethyl-7,8-dihydropterin diphosphate => Dihydropteroate. 6-Hydroxymethyl-7,8-dihydropterin diphosphate + 4-Aminobenzoate <=> Diphosphate + Dihydropteroate (R03067, EC 2.5.1.15). Catalysed by dihydropteroate synthase: SAR11G3_01414.
(11) Dihydropteroate => Dihydrofolate. ATP + Dihydropteroate + L-Glutamate <=> ADP + Orthophosphate + Dihydrofolate (R02237, EC 6.3.2.12, 6.3.2.17). Catalysed by dihydrofolate synthase / folylpolyglutamate synthase: SAR11G3_00584.
(12) Dihydrofolate <=> Tetrahydrofolate. Reaction R00936 or R00939. No gene is listed for this step.

Further reactions:
  GTP => 2,5-Diamino-6-(5-phospho-D-ribosylamino)pyrimidin-4(3H)-one. GTP + 4 H2O <=> Formate + 2,5-Diamino-6-(5-phospho-D-ribosylamino)pyrimidin-4(3H)-one + 2 Orthophosphate (R00425, EC 3.5.4.25). Catalysed by 3,4-dihydroxy 2-butanone 4-phosphate synthase / GTP cyclohydrolase II: SAR11G3_01154.
  7,8-Dihydroneopterin => 7,8-Dihydroxanthopterin. 7,8-Dihydroneopterin + Oxygen <=> 7,8-Dihydroxanthopterin + Formate + Glycolaldehyde (R11037, EC 1.13.11.81). Catalysed by 7,8-dihydroneopterin aldolase/epimerase/oxygenase: SAR11G3_00732.
  7,8-Dihydroneopterin <=> 7,8-Dihydromonapterin (R11073, EC 5.1.99.8). Catalysed by 7,8-dihydroneopterin aldolase/epimerase/oxygenase: SAR11G3_00732.
  Tetrahydrofolate <=> THF-L-glutamate. ATP + Tetrahydrofolate + L-Glutamate <=> ADP + Orthophosphate + THF-L-glutamate (R00942, EC 6.3.2.17). Catalysed by dihydrofolate synthase / folylpolyglutamate synthase: SAR11G3_00584.
  4a-Hydroxytetrahydrobiopterin => Dihydrobiopterin. 4a-Hydroxytetrahydrobiopterin <=> Dihydrobiopterin + H2O (R04734, EC 4.2.1.96). Catalysed by 4a-hydroxytetrahydrobiopterin dehydratase: SAR11G3_00386.
  THF-polyglutamate <=> THF-polyglutamate. ATP + THF-polyglutamate(n) + L-Glutamate <=> ADP + Orthophosphate + THF-polyglutamate(n+1) (R04241, EC 6.3.2.17). Catalysed by dihydrofolate synthase / folylpolyglutamate synthase: SAR11G3_00584.
